MapMan bin: Lipid metabolism > fatty acid biosynthesis > acetyl-CoA generation > malonyl-CoA decarboxylase
Species: Brassica oleracea
Database: MapMan bin assignment (PLAZA 5.0)
Identifier: 5.1.2.4
Parent bin: Lipid metabolism > fatty acid biosynthesis > acetyl-CoA generation

Genes assigned to this bin (3):
- BolC3t15931H
- BolC9t56193H
- BolC3t18504H
